# Predicted complex FNTA-PTP4A1
Organism: Homo sapiens
Complex Portal accession: CPX-17020

Components:
- FNTA (Protein farnesyltransferase/geranylgeranyltransferase type-1 subunit alpha, UniProt P49354)
- PTP4A1 (Protein tyrosine phosphatase type IVA 1, UniProt Q93096)

hu.MAP: huMAP3_00991.1
Evidence: machine learning method evidence used in automatic assertion (ECO:0008004)